Pinene, camphor and geraniol degradation - Symmachiella dynata
KEGG pathway sdyn00907
Organism: Symmachiella dynata (Prokaryotes > Bacteria > Planctomycetota > Symmachiella)
Genes are placed on KEGG's reference pathway by orthology. The organism may not use every step.
Class: Metabolism > Metabolism of terpenoids and polyketides

[Reactions]
* 7-Methyl-3-oxo-6-octenoyl-CoA => 5-Methylhex-4-enoyl-CoA. 7-Methyl-3-oxo-6-octenoyl-CoA + CoA <=> 5-Methylhex-4-enoyl-CoA + Acetyl-CoA (R08091, EC 2.3.1.16). Catalysed by acetyl-CoA acyltransferase: fadA (Mal52_47130), fadI (Mal52_55220).
* (2E)-5-Methylhexa-2,4-dienoyl-CoA => 3-Hydroxy-5-methylhex-4-enoyl-CoA. (2E)-5-Methylhexa-2,4-dienoyl-CoA + H2O <=> 3-Hydroxy-5-methylhex-4-enoyl-CoA (R08093, EC 4.2.1.17). Catalysed by 3-hydroxyacyl-CoA dehydrogenase / enoyl-CoA hydratase / 3-hydroxybutyryl-CoA epimerase: fadJ (Mal52_55210); 3-hydroxyacyl-CoA dehydrogenase / enoyl-CoA hydratase / 3-hydroxybutyryl-CoA epimerase / enoyl-CoA isomerase: fadB_1 (Mal52_47140), fadB_2 (Mal52_53190).
* 3-Hydroxy-5-methylhex-4-enoyl-CoA => 5-Methyl-3-oxo-4-hexenoyl-CoA. 3-Hydroxy-5-methylhex-4-enoyl-CoA + NAD+ <=> 5-Methyl-3-oxo-4-hexenoyl-CoA + NADH + H+ (R08094, EC 1.1.1.35). Catalysed by 3-hydroxyacyl-CoA dehydrogenase / enoyl-CoA hydratase / 3-hydroxybutyryl-CoA epimerase: fadJ; 3-hydroxyacyl-CoA dehydrogenase / enoyl-CoA hydratase / 3-hydroxybutyryl-CoA epimerase / enoyl-CoA isomerase: fadB_1, fadB_2.
* 5-Methyl-3-oxo-4-hexenoyl-CoA => 3-Methylcrotonyl-CoA. 5-Methyl-3-oxo-4-hexenoyl-CoA + CoA <=> 3-Methylcrotonyl-CoA + Acetyl-CoA (R08095, EC 2.3.1.16). Catalysed by acetyl-CoA acyltransferase: fadA, fadI.
* cis-2-Methyl-5-isopropylhexa-2,5-dienoyl-CoA => 3-Hydroxy-2,6-dimethyl-5-methylene-heptanoyl-CoA. cis-2-Methyl-5-isopropylhexa-2,5-dienoyl-CoA + H2O <=> 3-Hydroxy-2,6-dimethyl-5-methylene-heptanoyl-CoA (R06411, EC 4.2.1.17). Catalysed by 3-hydroxyacyl-CoA dehydrogenase / enoyl-CoA hydratase / 3-hydroxybutyryl-CoA epimerase: fadJ; 3-hydroxyacyl-CoA dehydrogenase / enoyl-CoA hydratase / 3-hydroxybutyryl-CoA epimerase / enoyl-CoA isomerase: fadB_1, fadB_2.
* trans-2-Methyl-5-isopropylhexa-2,5-dienoyl-CoA => 3-Hydroxy-2,6-dimethyl-5-methylene-heptanoyl-CoA. trans-2-Methyl-5-isopropylhexa-2,5-dienoyl-CoA + H2O <=> 3-Hydroxy-2,6-dimethyl-5-methylene-heptanoyl-CoA (R06412, EC 4.2.1.17). Catalysed by 3-hydroxyacyl-CoA dehydrogenase / enoyl-CoA hydratase / 3-hydroxybutyryl-CoA epimerase: fadJ; 3-hydroxyacyl-CoA dehydrogenase / enoyl-CoA hydratase / 3-hydroxybutyryl-CoA epimerase / enoyl-CoA isomerase: fadB_1, fadB_2.
